Pyruvate metabolism in Mesoflavibacter zeaxanthinifaciens S86
Subsystem of EMBL GEMs Mesoflavibacter zeaxanthinifaciens S86, a genome-scale metabolic model of Mesoflavibacter zeaxanthinifaciens S86. It holds 7 reactions and 5 genes.
The model file names no subsystems; reactions are grouped by the subsystem or pathway that their identifiers have in BiGG, VMH, KEGG or MetaCyc, so a group may be only a fragment of its pathway.

- Acetate + ATP <-> Acetyl phosphate + ADP in the cytosol. Acetate kinase (EC 2.7.2.15), encoded by WP_010517718.1.
- Acetyl-CoA + Phosphate <-> Acetyl phosphate + Coenzyme A in the cytosol. Phosphotransacetylase (EC 2.3.1.8), encoded by WP_010517717.1.
- Acetate + ATP + Coenzyme A -> Acetyl-CoA + AMP + Diphosphate in the cytosol. Acetyl-CoA synthetase (EC 6.2.1.1), encoded by WP_010517296.1.
- Acetaldehyde + Coenzyme A + Nicotinamide adenine dinucleotide <-> Acetyl-CoA + H+ + Nicotinamide adenine dinucleotide - reduced in the cytosol. Acetaldehyde dehydrogenase (acetylating) (EC 1.2.1.10), encoded by WP_010519717.1.
- Acetol + H+ + Nicotinamide adenine dinucleotide phosphate - reduced -> (S)-Propane-1,2-diol + Nicotinamide adenine dinucleotide phosphate in the cytosol. Aldose reductase (acetol), no gene assigned.
- Acetaldehyde + H+ + Nicotinamide adenine dinucleotide - reduced -> Ethanol + Nicotinamide adenine dinucleotide in the cytosol. Alcohol dehydrogenase  reverse rxn  acetaldehyde   ethanol (EC 1.1.1.71), encoded by WP_010516939.1 or WP_010519717.1.
- Ethanol + Nicotinamide adenine dinucleotide <-> Acetaldehyde + H+ + Nicotinamide adenine dinucleotide - reduced in the cytosol. Alcohol dehydrogenase (ethanol) (EC 1.1.1.71), encoded by WP_010516939.1 or WP_010519717.1.

Genes: WP_010519717.1, WP_010517718.1, WP_010517296.1, WP_010516939.1, WP_010517717.1